Organism: Arabidopsis thaliana

Inferred computationally, by protein orthology, from the curated rice pathway; names of forms and residue numbers follow that pathway's proteins.

Steps, following the curated links (steps without a link are placed after those that make their inputs):

Step 1. ornithine carbamoyltransferase
Reaction: L-Cit + Pi -> L-Orn + CAP
Location: cytosol
Catalysed by: OTC, ornithine carbamoyltransferase activity (EC 2.1.3.3)
Where:
  L-Cit = L-citrulline zwitterion
  L-Orn = L-ornithinium(1+)
  CAP = carbamoyl phosphate(2-)
Follows, from another pathway: Synthesis of L-Ornithine catalyzed by acetyltransferase; Synthesis of L-Ornithine catalyzed by deacetylase; arginase
Followed by: step 2
Leads on, in another pathway, to: ornithine aminotransferase (L-glutamate-5-semialdehyde to L-ornithine)

Step 2. ornithine aminotransferase
Reaction: L-Orn + 2OG -> L-Glu5S + L-Glu
Location: cytosol
Catalysed by: DELTA-OAT, L-ornithine transaminase activity (EC 2.6.1.13)
Where:
  2OG = 2-oxoglutarate(2-)
  L-Glu5S = L-glutamic 5-semialdehyde zwitterion
  L-Glu = L-glutamate(1-)
Follows, from another pathway: arginase; glutamate-5-semialdehyde dehydrogenase
Followed by: step 1
Leads on, in another pathway, to: ornithine carbamoyltransferase (L-ornithine to L-citrulline)

Step 3. pyrroline-5-carboxylate reductase
Reaction: 1PYR-5COOH + NAD(P)H + H+ -> L-Pro + NAD(P)+
Location: cytosol
Catalysed by: P5CR, pyrroline-5-carboxylate reductase activity (EC 1.5.1.2)
Where:
  1PYR-5COOH = (S)-1-pyrroline-5-carboxylate
  NAD(P)H = any of NADH, NADPH
  L-Pro = L-proline zwitterion
  NAD(P)+ = any of NAD+, NADP+

Participating genes (3): DELTA-OAT, OTC, P5CR

Name of the pathway: Proline biosynthesis V (from arginine)
Plant Reactome R-ATH-1119318; GO: L-proline biosynthetic process (GO:0055129)

Part of: Amino acid biosynthesis